16S rRNA modification in Acidothermaceae bacterium B102

Genome GCA_033097465.1 (Actinomycetota); 10 of 16 orthologous groups present.

- RsmA, 16S rRNA A1518 and A1519 N6-dimethyltransferase RsmA/KsgA/DIM1 (COG0030; EC 2.1.1.182): acdb102_13870 (BEP13076.1, 258 aa), acdb102_28270 (BEP14516.1, 269 aa)
- RsmB, 16S rRNA C967 or C1407 C5-methylase, RsmB/RsmF family (COG0144; EC 2.1.1.176): acdb102_43280 (BEP16017.1, 467 aa)
- RsmD, 16S rRNA G966 N2-methylase RsmD (COG0742; EC 2.1.1.171): acdb102_48810 (BEP16570.1, 194 aa)
- RsmE, 16S rRNA U1498 N3-methylase RsmE (COG1385; EC 2.1.1.193): acdb102_34840 (BEP15173.1, 242 aa)
- RsmG, 16S rRNA G527 N7-methylase RsmG (COG0357; EC 2.1.1.170): acdb102_14770 (BEP13166.1, 261 aa)
- RmsH, 16S rRNA C1402 N4-methylase RsmH (COG0275; EC 2.1.1.199): acdb102_37890 (BEP15478.1, 317 aa)
- RsmI, 16S rRNA C1402 (ribose-2'-O) methylase RsmI (COG0313; EC 2.1.1.198): acdb102_28230 (BEP14512.1, 293 aa)
- RimM, 16S rRNA maturation factor RimM (COG0806): acdb102_48590 (BEP16548.1, 172 aa)
- RsuA, 16S rRNA U516 or 23S rRNA U2605 pseudouridylate synthase RsuA (COG1187; EC 5.4.99.19): acdb102_42770 (BEP15966.1, 243 aa)
- YbeY, 16S rRNA maturation RNase YbeY (COG0319): acdb102_34950 (BEP15184.1, 154 aa)
Not found in this genome: RsmC (COG2813), IMP4 (COG2136), Nop10 (COG2260), Tsr3 (COG2042), GAR1 (COG3277), RlmE (COG0293)
